One subsystem of 1852367.3 (emmamglass/ProbioticsAndWomensHealth), a genome-scale metabolic model of Ihubacter massiliensis: 3 reactions and 3 genes.
The model file names no subsystems; reactions are grouped by the subsystem or pathway that their identifiers have in BiGG, VMH, KEGG or MetaCyc, so a group may be only a fragment of its pathway.
Gene identifiers with a prefix, such as vir:X953_15095, appear to be sequence matches in KEGG and can belong to other species.

1. Sulfatide sulfohydrolase, EC 3.1.6.1, 3.1.6.8
   Sulfatide + H2O <=> Sulfate + Cerebroside + H+  (cytosol)
   Genes: vir:X953_15095

2. Acylneuraminyl hydrolase, EC 3.2.1.18
   5-acetamido-3,5-dideoxy-D-glycero-beta-D-galacto-non-2-ulopyranosonate + Cerebroside <=> GM4 + H2O  (cytosol)
   Genes: roo:G5S37_06950

3. R06099, EC 3.2.1.23
   LacCer + H2O <=> alpha-D-Galactose + Glucocerebroside  (cytosol)
   Genes: para:BTO02_30470

Genes: vir:X953_15095, roo:G5S37_06950, para:BTO02_30470

Subsystem: Sphingolipid metabolism